Path2Models BMID000000141011: genome-scale metabolic model of Nasonia vitripennis
Generated automatically from KEGG and MetaCyc with the SuBliMinaL Toolbox for the Path2Models project (PMID 24180668). The file also holds 1172 placeholder transport steps without genes, one for each metabolite, which are not listed.

The model has 1128 reactions, 2286 metabolites and 706 genes. Metabolites by compartment: intracellular 1127, extracellular 1126, biomass 33.
The model assigns no subsystems; reactions are grouped by the KEGG pathway of their KEGG reaction, so a group may be only a fragment of its pathway. Arrows are two-way because the pipeline did not curate directions.

Subsystems (reactions, genes):
- Purine metabolism: 93, 106
- Pyrimidine metabolism: 70, 75
- Fatty acid biosynthesis: 45, 13
- Arginine and proline metabolism: 41, 27
- Glycolysis / Gluconeogenesis: 38, 31
- Glycerophospholipid metabolism: 36, 44
- Amino sugar and nucleotide sugar metabolism: 35, 40
- Pyruvate metabolism: 33, 34
- Fatty acid degradation: 33, 28
- Inositol phosphate metabolism: 30, 27
- Fatty acid elongation: 30, 22
- Valine, leucine and isoleucine degradation: 29, 31
- Alanine, aspartate and glutamate metabolism: 28, 24
- Cysteine and methionine metabolism: 28, 21
- Glycine, serine and threonine metabolism: 27, 21
- N-Glycan biosynthesis: 27, 28
- Citrate cycle (TCA cycle): 26, 27
- One carbon pool by folate: 25, 13
- Sphingolipid metabolism: 24, 20
- Metabolism of xenobiotics by cytochrome P450: 24, 14
- Carbon fixation pathways in prokaryotes: 23, 39
- Aminoacyl-tRNA biosynthesis: 22, 33
- Pentose phosphate pathway: 21, 19
- Starch and sucrose metabolism: 21, 27
- Porphyrin and chlorophyll metabolism: 21, 23
- Folate biosynthesis: 21, 10
- Methane metabolism: 20, 27
- Glutathione metabolism: 20, 29
- Glyoxylate and dicarboxylate metabolism: 19, 22
- Lysine degradation: 19, 32
- Tryptophan metabolism: 19, 18
- Carbon fixation in photosynthetic organisms: 18, 20
- Fructose and mannose metabolism: 18, 16
- Propanoate metabolism: 18, 15
- Reactions with no subsystem: 17, 26
- beta-Alanine metabolism: 17, 19
- Galactose metabolism: 16, 18
- Terpenoid backbone biosynthesis: 16, 18
- Ubiquinone and other terpenoid-quinone biosynthesis: 16, 9
- Various types of N-glycan biosynthesis: 16, 19
- Pantothenate and CoA biosynthesis: 15, 11
- Butanoate metabolism: 14, 26
- Biosynthesis of unsaturated fatty acids: 14, 15
- Tyrosine metabolism: 14, 13
- Glycerolipid metabolism: 14, 23
- Insect hormone biosynthesis: 14, 9
- Pentose and glucuronate interconversions: 13, 18
- Ether lipid metabolism: 12, 14
- Nicotinate and nicotinamide metabolism: 12, 9
- Drug metabolism - other enzymes: 12, 22
- Glycosaminoglycan degradation: 11, 14
- Steroid biosynthesis: 10, 3
- Phenylalanine metabolism: 9, 11
- Phenylalanine, tyrosine and tryptophan biosynthesis: 8, 4
- Glycosaminoglycan biosynthesis - heparan sulfate / heparin: 8, 5
- Glycosylphosphatidylinositol(GPI)-anchor biosynthesis: 8, 9
- Primary bile acid biosynthesis: 8, 3
- Taurine and hypotaurine metabolism: 7, 11
- Lysine biosynthesis: 7, 4
- Other types of O-glycan biosynthesis: 7, 8
- Selenocompound metabolism: 7, 7
- Vitamin B6 metabolism: 7, 2
- Drug metabolism - cytochrome P450: 7, 13
- Ascorbate and aldarate metabolism: 6, 10
- Sulfur metabolism: 6, 3
- Caffeine metabolism: 6, 4
- Retinol metabolism: 6, 8
- Isoquinoline alkaloid biosynthesis: 5, 6
- Nitrogen metabolism: 5, 4
- Cyanoamino acid metabolism: 5, 5
- Arachidonic acid metabolism: 5, 11
- alpha-Linolenic acid metabolism: 5, 8
- Lipoic acid metabolism: 5, 3
- Chloroalkane and chloroalkene degradation: 5, 3
- Synthesis and degradation of ketone bodies: 4, 5
- D-Glutamine and D-glutamate metabolism: 4, 4
- Histidine metabolism: 4, 8
- Glycosaminoglycan biosynthesis - chondroitin sulfate / dermatan sulfate: 4, 4
- Glycosphingolipid biosynthesis - ganglio series: 4, 6
- Thiamine metabolism: 4, 2
- Riboflavin metabolism: 4, 5
- Biotin metabolism: 4, 2
- Styrene degradation: 3, 3
- D-Arginine and D-ornithine metabolism: 3, 1
- Streptomycin biosynthesis: 3, 3
- Glycosphingolipid biosynthesis - lacto and neolacto series: 3, 2
- Glycosphingolipid biosynthesis - globo series: 3, 6
- Steroid hormone biosynthesis: 3, 1
- Phenylpropanoid biosynthesis: 3, 2
- Benzoate degradation: 2, 4
- Betalain biosynthesis: 2, 3
- Tropane, piperidine and pyridine alkaloid biosynthesis: 2, 3
- Mucin type O-Glycan biosynthesis: 2, 7
- Phosphonate and phosphinate metabolism: 2, 3
- Aminobenzoate degradation: 1, 2
- Novobiocin biosynthesis: 1, 3
- Indole alkaloid biosynthesis: 1, 2
- Tetracycline biosynthesis: 1, 1
- Aflatoxin biosynthesis: 1, 1
- Linoleic acid metabolism: 1, 5
- Zeatin biosynthesis: 1, 1
- Caprolactam degradation: 1, 2

Biomass reaction BIOMASS_REACTION: glycine + L-tyrosine zwitterion + L-aspartate(1-) + L-lysinium(1+) + L-threonine zwitterion + L-isoleucine zwitterion + L-leucine zwitterion + L-valine zwitterion + L-argininium(1+) + L-asparagine zwitterion + glutamate(1-) + L-glutamine zwitterion + L-proline + L-histidine zwitterion + L-alanine zwitterion + L-serine + L-cysteine zwitterion + L-methionine zwitterion + L-phenylalanine + L-tryptophan zwitterion + AMP + GMP(3-) + CMP + UMP(2-) + dAMP + dGMP(2-) + dCMP(2-) + dTMP + glycogen + ATP => ADP + phosphate + biomass